Pentose phosphate pathway in Pseudotamlana haliotis

Class: Carbohydrate degradation. Proteins placed by automatic annotation (unreviewed entries).

Sub-pathway: D-glyceraldehyde 3-phosphate and beta-D-fructose 6-phosphate from D-ribose 5-phosphate and D-xylulose 5-phosphate (non-oxidative stage)
Step 2 of 3: transaldolase (EC 2.2.1.2). Genes: fsa (F6U93_08335, A0A6N6MDZ9)
  D-sedoheptulose 7-phosphate + D-glyceraldehyde 3-phosphate = D-erythrose 4-phosphate + beta-D-fructose 6-phosphate [RHEA:17053]
